O-Antigen nucleotide sugar biosynthesis - Fastidiosipila sanguinis
KEGG pathway fsa00541
Organism: Fastidiosipila sanguinis (Prokaryotes > Bacteria > Clostridia > Fastidiosipila)
Derived from the reference map by orthology, which does not show that the pathway is active here.
Class: Metabolism > Glycan biosynthesis and metabolism

UDP-L-FucNAc biosynthesis, UDP-GlcNAc => UDP-L-FucNAc (module M00923, complete in this genome)
1. UDP-N-acetyl-alpha-D-glucosamine => UDP-2-acetamido-2,6-dideoxy-beta-L-arabino-hexos-4-ulose. UDP-N-acetyl-alpha-D-glucosamine <=> UDP-2-acetamido-2,6-dideoxy-beta-L-arabino-hexos-4-ulose + H2O (R09697, EC 4.2.1.115). Catalysed by UDP-N-acetylglucosamine 4,6-dehydratase: C5Q98_00725.
2. UDP-2-acetamido-2,6-dideoxy-beta-L-arabino-hexos-4-ulose <=> UDP-2-acetamido-2,6-dideoxy-beta-L-lyxo-4-hexulose (R12553, EC 1.1.1.367). Catalysed by UDP-2-acetamido-2,6-beta-L-arabino-hexul-4-ose reductase: C5Q98_00735.
3. UDP-2-acetamido-2,6-dideoxy-beta-L-lyxo-4-hexulose => UDP-2-acetamido-2,6-dideoxy-beta-L-talose. UDP-2-acetamido-2,6-dideoxy-beta-L-lyxo-4-hexulose + NADPH + H+ <=> UDP-2-acetamido-2,6-dideoxy-beta-L-talose + NADP+ (R12552, EC 1.1.1.367). Catalysed by UDP-2-acetamido-2,6-beta-L-arabino-hexul-4-ose reductase: C5Q98_00735.
4. UDP-2-acetamido-2,6-dideoxy-beta-L-talose <=> UDP-N-acetyl-beta-L-fucosamine (R10676, EC 5.1.3.28). Catalysed by UDP-N-acetyl-L-fucosamine synthase: C5Q98_00740.

Further reactions
* UDP-glucose => UDP-glucuronate. UDP-glucose + H2O + 2 NAD+ <=> UDP-glucuronate + 2 NADH + 2 H+ (R00286, EC 1.1.1.22). Catalysed by UDPglucose 6-dehydrogenase: C5Q98_00770.
* N-Acetylneuraminate => N-Acetyl-D-mannosamine. N-Acetylneuraminate <=> N-Acetyl-D-mannosamine + Pyruvate (R01811, EC 4.1.3.3). Catalysed by N-acetylneuraminate lyase: C5Q98_04565.

Modules complete in this genome
* UDP-L-FucNAc biosynthesis, UDP-GlcNAc => UDP-L-FucNAc (M00923)
